MapMan bin: Chromatin organisation > organelle machinery > plastid nucleoid-associated activities
Species: Physcomitrium patens
Database: MapMan bin assignment (PLAZA 5.0)
Identifier: 12.6.2
Parent bin: Chromatin organisation > organelle machinery
Child terms with annotated genes: Chromatin organisation > organelle machinery > plastid nucleoid-associated activities > regulatory protein (TCP34) (2)

Chromatin organisation > organelle machinery > plastid nucleoid-associated activities > regulatory protein (TCP34) (2):
LOC112278256 LOC112283882
